Pathway: Fatty acid degradation - Staphylococcus carnosus subsp. carnosus
KEGG pathway sca00071
Organism: Staphylococcus carnosus subsp. carnosus (Prokaryotes > Bacteria > Bacilli > Staphylococcus)
The steps and any description are KEGG's general ones. This genome's genes are matched to them by orthology.
Class: Metabolism > Lipid metabolism

[Reactions]
(S)-3-Hydroxyhexadecanoyl-CoA <=> 3-Oxopalmitoyl-CoA. (S)-3-Hydroxyhexadecanoyl-CoA + NAD+ <=> 3-Oxopalmitoyl-CoA + NADH + H+ (R04737, EC 1.1.1.35). Catalysed by 3-hydroxyacyl-CoA dehydrogenase: SCA_2409.
3-Oxopalmitoyl-CoA <=> Tetradecanoyl-CoA + Acetyl-CoA. Tetradecanoyl-CoA + Acetyl-CoA <=> CoA + 3-Oxopalmitoyl-CoA (R03991, EC 2.3.1.16). Catalysed by acetyl-CoA acyltransferase: fadA (SCA_2410).
(S)-3-Hydroxytetradecanoyl-CoA <=> 3-Oxotetradecanoyl-CoA. (S)-3-Hydroxytetradecanoyl-CoA + NAD+ <=> 3-Oxotetradecanoyl-CoA + NADH (R04739, EC 1.1.1.35). Catalysed by 3-hydroxyacyl-CoA dehydrogenase: SCA_2409.
3-Oxotetradecanoyl-CoA <=> Lauroyl-CoA + Acetyl-CoA. Lauroyl-CoA + Acetyl-CoA <=> CoA + 3-Oxotetradecanoyl-CoA (R03858, EC 2.3.1.16). Catalysed by acetyl-CoA acyltransferase: fadA.
(S)-3-Hydroxydodecanoyl-CoA <=> 3-Oxododecanoyl-CoA. (S)-3-Hydroxydodecanoyl-CoA + NAD+ <=> 3-Oxododecanoyl-CoA + NADH + H+ (R04741, EC 1.1.1.35). Catalysed by 3-hydroxyacyl-CoA dehydrogenase: SCA_2409.
3-Oxododecanoyl-CoA <=> Decanoyl-CoA + Acetyl-CoA. Decanoyl-CoA + Acetyl-CoA <=> CoA + 3-Oxododecanoyl-CoA (R04742, EC 2.3.1.16). Catalysed by acetyl-CoA acyltransferase: fadA.
(S)-Hydroxydecanoyl-CoA <=> 3-Oxodecanoyl-CoA. (S)-Hydroxydecanoyl-CoA + NAD+ <=> 3-Oxodecanoyl-CoA + NADH + H+ (R04743, EC 1.1.1.35). Catalysed by 3-hydroxyacyl-CoA dehydrogenase: SCA_2409.
3-Oxodecanoyl-CoA <=> Octanoyl-CoA + Acetyl-CoA. Octanoyl-CoA + Acetyl-CoA <=> CoA + 3-Oxodecanoyl-CoA (R03778, EC 2.3.1.16). Catalysed by acetyl-CoA acyltransferase: fadA.
(S)-3-Hydroxyoctanoyl-CoA <=> 3-Oxooctanoyl-CoA. (S)-3-Hydroxyoctanoyl-CoA + NAD+ <=> 3-Oxooctanoyl-CoA + NADH + H+ (R04745, EC 1.1.1.35). Catalysed by 3-hydroxyacyl-CoA dehydrogenase: SCA_2409.
3-Oxooctanoyl-CoA <=> Hexanoyl-CoA + Acetyl-CoA. Hexanoyl-CoA + Acetyl-CoA <=> CoA + 3-Oxooctanoyl-CoA (R04747, EC 2.3.1.16). Catalysed by acetyl-CoA acyltransferase: fadA.
(S)-Hydroxyhexanoyl-CoA <=> 3-Oxohexanoyl-CoA. (S)-Hydroxyhexanoyl-CoA + NAD+ <=> 3-Oxohexanoyl-CoA + NADH + H+ (R04748, EC 1.1.1.35). Catalysed by 3-hydroxyacyl-CoA dehydrogenase: SCA_2409.
3-Oxohexanoyl-CoA <=> Butanoyl-CoA + Acetyl-CoA. Acetyl-CoA + Butanoyl-CoA <=> CoA + 3-Oxohexanoyl-CoA (R01177, EC 2.3.1.16, 2.3.1.9). Catalysed by acetyl-CoA C-acetyltransferase: thiL (SCA_1884), vraB (SCA_2088); acetyl-CoA acyltransferase: fadA.
(S)-3-Hydroxybutanoyl-CoA <=> Acetoacetyl-CoA. (S)-3-Hydroxybutanoyl-CoA + NAD+ <=> Acetoacetyl-CoA + NADH + H+ (R01975, EC 1.1.1.35). Catalysed by 3-hydroxyacyl-CoA dehydrogenase: SCA_2409.
Acetoacetyl-CoA <=> Acetyl-CoA. 2 Acetyl-CoA <=> CoA + Acetoacetyl-CoA (R00238, EC 2.3.1.16, 2.3.1.9). Catalysed by acetyl-CoA C-acetyltransferase: thiL, vraB; acetyl-CoA acyltransferase: fadA.
Hexadecanoic acid <=> Palmitoyl-CoA. ATP + Hexadecanoic acid + CoA <=> AMP + Palmitoyl-CoA + Diphosphate (R01280, EC 6.2.1.3). Catalysed by long-chain-fatty-acid---CoA ligase: fadE (SCA_2407), vraA (SCA_2089).
Glutaryl-CoA => Crotonoyl-CoA. Glutaryl-CoA + FAD <=> FADH2 + Crotonoyl-CoA + CO2 (R02487, EC 1.3.8.6). Catalysed by glutaryl-CoA dehydrogenase: SCA_2408.
Primary alcohol <=> Aldehyde. Primary alcohol + NAD+ <=> Aldehyde + NADH + H+ (R00623, EC 1.1.1.1). Catalysed by alcohol dehydrogenase: SCA_2269.
Aldehyde <=> Fatty acid. Aldehyde + NAD+ + H2O <=> Fatty acid + NADH + H+ (R00631, EC 1.2.1.3). Catalysed by aldehyde dehydrogenase (NAD+): SCA_1625, aldA (SCA_2103), aldA (SCA_2102).

[Modules complete in this genome]
beta-Oxidation, acyl-CoA synthesis (M00086)
